Pathway: Lysine degradation - Leptospira cinconiae
KEGG pathway lcin00310
Organism: Leptospira cinconiae (Prokaryotes > Bacteria > Spirochaetota > Leptospira)
Derived from the reference map by orthology, which does not show that the pathway is active here.
Only part of this genome's gene assignments is listed here.
Class: Metabolism > Amino acid metabolism

Reactions:
Acetoacetyl-CoA => Acetyl-CoA. 2 Acetyl-CoA <=> CoA + Acetoacetyl-CoA (R00238, EC 2.3.1.9). Catalysed by acetyl-CoA C-acetyltransferase: AB3N61_13340.
[Dihydrolipoyllysine-residue succinyltransferase] S-glutaryldihydrolipoyllysine => Glutaryl-CoA. Glutaryl-CoA + Enzyme N6-(dihydrolipoyl)lysine <=> CoA + [Dihydrolipoyllysine-residue succinyltransferase] S-glutaryldihydrolipoyllysine (R02571, EC 2.3.1.61). Catalysed by 2-oxoglutarate dehydrogenase E2 component (dihydrolipoamide succinyltransferase): odhB (AB3N61_12310).
Enzyme N6-(dihydrolipoyl)lysine => Enzyme N6-(lipoyl)lysine. Enzyme N6-(dihydrolipoyl)lysine + NAD+ <=> Enzyme N6-(lipoyl)lysine + NADH + H+ (R07618, EC 1.8.1.4). Catalysed by dihydrolipoyl dehydrogenase: lpdA (AB3N61_06100), lpdA (AB3N61_12305).
L-Lysine <=> (3S)-3,6-Diaminohexanoate (R00461, EC 5.4.3.2). Catalysed by lysine 2,3-aminomutase: AB3N61_06195.
4-Trimethylammoniobutanal => 4-Trimethylammoniobutanoate. 4-Trimethylammoniobutanal + NAD+ + H2O <=> 4-Trimethylammoniobutanoate + NADH + H+ (R03283, EC 1.2.1.3). Catalysed by aldehyde dehydrogenase (NAD+): AB3N61_13470.
